Biosynthesis of unsaturated fatty acids in Arabidopsis thaliana
Subsystem of Path2Models BMID000000140799, a genome-scale metabolic model of Arabidopsis thaliana. It holds 34 reactions and 51 genes.
The model assigns no subsystems; reactions are grouped by the KEGG pathway of their KEGG reaction, so a group may be only a fragment of its pathway. Arrows are two-way because the pipeline did not curate directions.

- Oleoyl-[acyl-carrier protein] + 2 H2O + an oxidized electron acceptor <=> Octadecanoyl-[acyl-carrier protein] + AH2 + dioxygen in the intracellular. Acyl-[acyl-carrier-protein],hydrogen-donor:oxygen oxidoreductase (EC 1.14.19.2), encoded by FTM1 [AT1G43800] or SSI2 [AT2G43710] or AT3G02610 or AT3G02620 or AT3G02630 or AT5G16230 or AT5G16240 or ADS1 [AT1G06080] or ADS2 [AT2G31360].
- H(+) + NADH(2-) + (2E)-Octadecenoyl-[acp] <=> Octadecanoyl-[acyl-carrier protein] + NAD(+) in the intracellular. R07765 (EC 1.3.1.93), encoded by MOD1 [AT2G05990] or CER10 [AT3G55360].
- 2 H(+) + 2 ferrocytochrome b5 + stearoyl-CoA(4-) + dioxygen <=> 2 ferricytochrome b5 + 2 H2O + oleoyl-CoA(4-) in the intracellular. steroyl-CoA,hydrogen-donor:oxygen oxidoreductase (EC 1.14.19.1), encoded by ADS1 [AT1G06080] or FTM1 [AT1G43800] or ADS2 [AT2G31360] or SSI2 [AT2G43710] or AT3G02610 or AT3G02620 or AT3G02630 or AT5G16230 or AT5G16240.
- H2O + oleoyl-CoA(4-) <=> H(+) + CoA + oleate in the intracellular. Oleoyl-CoA hydrolase (EC 3.1.2.-, 3.1.2.2, 3.1.2.20), encoded by AT1G01710.
- H2O + (2E)-Octadecenoyl-[acp] <=> 3-Hydroxyoctadecanoyl-[acp] in the intracellular. R07764 (EC 4.2.1.134), encoded by AT2G22230 or AT5G10160 or PAS2 [AT5G10480] or AT5G59770.
- H(+) + 3-Oxostearoyl-[acp] + NADPH <=> 3-Hydroxyoctadecanoyl-[acp] + NADP(+) in the intracellular. R07763 (EC 1.1.1.100), encoded by AT1G24360 or AT3G03980 or AT3G04000 or AT4G13180 or AT5G18210 or KCR1 [AT1G67730].
- H(+) + 3-oxooctadecanoyl-CoA(4-) + NADPH <=> 3-hydroxyoctadecanoyl-CoA(4-) + NADP(+) in the intracellular. R07759 (EC 1.1.1.-, 1.1.1.211, 1.1.1.330), encoded by AT1G24360 or KCR1 [AT1G67730] or AT3G03980 or AT3G04000 or AT4G13180 or AT5G18210.
- H2O + trans-2-octadecenoyl-CoA(4-) <=> 3-hydroxyoctadecanoyl-CoA(4-) in the intracellular. R07760 (EC 4.2.1.-, 4.2.1.134, 4.2.1.17, 4.2.1.74), encoded by PAS2 [AT5G10480] or AT5G59770.
- H(+) + NADPH + trans-2-octadecenoyl-CoA(4-) <=> stearoyl-CoA(4-) + NADP(+) in the intracellular. R07761 (EC 1.3.1.-, 1.3.1.38), encoded by CER10 [AT3G55360].
- H2O + stearoyl-CoA(4-) <=> H(+) + CoA + stearate in the intracellular. Stearoyl-CoA hydrolase (EC 3.1.2.2, 3.1.2.20), encoded by AT1G01710.
- CO(2) + 3-Oxostearoyl-[acp] + holo-[acyl-carrier protein] <=> carboxyacetyl-[acyl-carrier protein] + palmitoyl-[acyl-carrier protein] in the intracellular. R07762 (EC 2.3.1.179, 2.3.1.199, 2.3.1.41), encoded by FAB1 [AT1G74960] or AT2G04540.
- H2O + palmitoyl-CoA <=> H(+) + palmitate + CoA in the intracellular. Palmitoyl-CoA hydrolase (EC 3.1.2.2, 3.1.2.22), encoded by AT3G60340 or AT4G17470 or AT4G17480 or AT4G17483 or AT5G47330 or AT5G47340 or AT1G01710 or LACS2 [AT1G49430] or LACS3 [AT1G64400] or LACS9 [AT1G77590] or LACS8 [AT2G04350] or LACS1 [AT2G47240] or LACS6 [AT3G05970] or AAE16 [AT3G23790] or AT4G11030 or AAE15 [AT4G14070] or LACS4 [AT4G23850] or LACS7 [AT5G27600].
- CoA + (6Z,9Z,12Z,15Z,18Z)-3-Oxotetracosapenta-6,9,12,15,18-enoyl-CoA <=> acetyl-CoA(4-) + (4Z,7Z,10Z,13Z,16Z)-Docosapentaenoyl-CoA in the intracellular. R07953 (EC 2.3.1.16), encoded by PKT4 [AT1G04710] or PKT3 [AT2G33150] or KAT5 [AT5G48880].
- CoA + (6Z,9Z,12Z,15Z,18Z,21Z)-3-Oxotetracosahexa-6,9,12,15,18,21-enoyl-CoA <=> acetyl-CoA(4-) + (4Z,7Z,10Z,13Z,16Z,19Z)-Docosahexaenoyl-CoA in the intracellular. R07937 (EC 2.3.1.16, 2.8.3.8), encoded by PKT4 [AT1G04710] or PKT3 [AT2G33150] or KAT5 [AT5G48880].
- H2O + (4Z,7Z,10Z,13Z,16Z,19Z)-Docosahexaenoyl-CoA <=> 2 H(+) + CoA + (4Z,7Z,10Z,13Z,16Z,19Z)-docosahexaenoate in the intracellular. R08180 (EC 3.1.2.1, 3.1.2.2), encoded by AT1G01710.
- FAD + (6Z,9Z,12Z,15Z,18Z)-Tetracosapentaenoyl-CoA <=> FADH2 + (2E,6Z,9Z,12Z,15Z,18Z)-Tetracosahexa-2,6,9,12,15,18-enoyl-CoA in the intracellular. R07950 (EC 1.3.3.6), encoded by ACX3 [AT1G06290] or ACX6 [AT1G06310] or ACX5 [AT2G35690] or ACX4 [AT3G51840] or ACX1 [AT4G16760] or ACX2 [AT5G65110].
- H2O + (13Z,16Z)-Docosadi-13,16-enoyl-CoA <=> 2 H(+) + CoA + 13,16-Docosadienoic acid in the intracellular. R08273 (EC 3.1.2.-), encoded by AT4G00520.
- H(+) + CoA + nervonate <=> (Z)-15-tetracosenoyl-CoA + H2O in the intracellular. R08188 (EC 3.1.2.-), encoded by AT4G00520.
- H(+) + erucate + CoA <=> (13Z)-docos-13-enoyl-CoA + H2O in the intracellular. R08187 (EC 3.1.2.-), encoded by AT4G00520.
- H(+) + CoA + gondoate <=> (11Z)-eicos-11-enoyl-CoA + H2O in the intracellular. R08186 (EC 3.1.2.-), encoded by AT4G00520.
- H(+) + CoA + lignocerate <=> tetracosanoyl-CoA + H2O in the intracellular. R08185 (EC 3.1.2.-), encoded by AT4G00520.
- H(+) + CoA + behenate <=> behenoyl-CoA + H2O in the intracellular. R08184 (EC 3.1.2.-), encoded by AT4G00520.
- H2O + (7Z,10Z,13Z,16Z)-Docosatetraenoyl-CoA <=> 2 H(+) + CoA + adrenic acid in the intracellular. R08191 (EC 3.1.2.-), encoded by AT4G00520.
- H2O + (11Z,14Z)-icosa-11,14-dienoyl-CoA <=> H(+) + eicosadienoate + CoA in the intracellular. R08190 (EC 3.1.2.-), encoded by AT4G00520.
- H2O + (7Z,10Z,13Z,16Z,19Z)-Docosapentaenoyl-CoA <=> 2 H(+) + CoA + all-cis-7,10,13,16,19-docosapentaenoate in the intracellular. R08189 (EC 3.1.2.-), encoded by AT4G00520.
- H2O + eicosatrienoyl-CoA <=> H(+) + CoA + eicosatrienoate in the intracellular. R08192 (EC 3.1.2.-), encoded by AT4G00520.
- H(+) + CoA + arachidate <=> icosanoyl-CoA(4-) + H2O in the intracellular. Icosanoyl-CoA hydrolase (EC 3.1.2.2), encoded by AT1G01710.
- H2O + linoleoyl-CoA(4-) <=> H(+) + CoA + linoleate in the intracellular. Linoleoyl-CoA hydrolase (EC 3.1.2.-, 3.1.2.2), encoded by AT1G01710.
- H2O + arachidonoyl-CoA(4-) <=> H(+) + CoA + arachidonate in the intracellular. R08183 (EC 3.1.2.2, 3.1.2.20), encoded by AT1G01710.
- H(+) + CoA + all-cis-icosa-8,11,14-trienoate <=> dihomo γ-linolenoyl-CoA + H2O in the intracellular. R08182 (EC 3.1.2.2), encoded by AT1G01710.
- H2O + gamma-linolenoyl-CoA(4-) <=> H(+) + CoA + gamma-linolenate in the intracellular. R08181 (EC 3.1.2.2), encoded by AT1G01710.
- H(+) + CoA + all-cis-5,8,11,14,17-icosapentaenoate <=> eicosapentaenoyl-CoA + H2O in the intracellular. R08179 (EC 3.1.2.2), encoded by AT1G01710.
- H2O + α-linolenoyl-CoA <=> H(+) + CoA + alpha-linolenate in the intracellular. R08178 (EC 3.1.2.2), encoded by AT1G01710.
- FAD + (6Z,9Z,12Z,15Z,18Z,21Z)-Tetracosahexaenoyl-CoA <=> FADH2 + (2E,6Z,9Z,12Z,15Z,18Z,21Z)-Tetracosahepta-2,6,9,12,15,18,21-enoyl- CoA in the intracellular. R07934 (EC 1.3.3.6), encoded by ACX3 [AT1G06290] or ACX6 [AT1G06310] or ACX5 [AT2G35690] or ACX4 [AT3G51840] or ACX1 [AT4G16760] or ACX2 [AT5G65110].

Genes: FTM1, SSI2, AT3G02610, AT3G02620, AT3G02630, AT5G16230, AT5G16240, ADS1, ADS2, MOD1, CER10, AT2G22230, AT5G10160, PAS2, AT5G59770, FAB1, AT2G04540, AT1G24360, AT3G03980, AT3G04000, AT4G13180, AT5G18210, KCR1, AT3G60340, AT4G17470, AT4G17480, AT4G17483, AT5G47330, AT5G47340, AT1G01710, LACS2, LACS3, LACS9, LACS8, LACS1, LACS6, AAE16, AT4G11030, AAE15, LACS4, LACS7, PKT4, PKT3, KAT5, ACX3, ACX6, ACX5, ACX4, ACX1, ACX2, AT4G00520